L-leucine biosynthesis in Zestomonas carbonaria

Class: Amino-acid biosynthesis. Proteins placed by automatic annotation (unreviewed entries).

Sub-pathway: L-leucine from 3-methyl-2-oxobutanoate
Step 1 of 4: 2-isopropylmalate synthase (EC 2.3.3.13). Genes: leuA (PSEWESI4_02338, A0A7U7I961)
  3-methyl-2-oxobutanoate + acetyl-CoA + H2O = (2S)-2-isopropylmalate + CoA + H(+) [RHEA:21524]
Step 2 of 4: 3-isopropylmalate dehydratase (EC 4.2.1.33). Genes: leuC (PSEWESI4_04051, A0A7U7ERH4), leuD1 (PSEWESI4_04052, A0A7U7ERK0)
  (2R,3S)-3-isopropylmalate = (2S)-2-isopropylmalate [RHEA:32287]
Step 3 of 4: 3-isopropylmalate dehydrogenase (EC 1.1.1.85). Genes: leuB (PSEWESI4_04053, A0A7U7ERB0)
  (2R,3S)-3-isopropylmalate + NAD(+) = 4-methyl-2-oxopentanoate + CO2 + NADH [RHEA:32271]
Step 4 of 4: branched-chain-amino-acid transaminase (EC 2.6.1.42). Genes: ilvE (PSEWESI4_01330, A0A7U7EL74)
  L-isoleucine + 2-oxoglutarate = (S)-3-methyl-2-oxopentanoate + L-glutamate [RHEA:24801]
  L-valine + 2-oxoglutarate = 3-methyl-2-oxobutanoate + L-glutamate [RHEA:24813]
  L-leucine + 2-oxoglutarate = 4-methyl-2-oxopentanoate + L-glutamate [RHEA:18321]
